Cysteine and methionine metabolism in uncultured Gardnerella sp.
Subsystem of 293424.17 (emmamglass/bacterialvaginosis_interactions), a genome-scale metabolic model of uncultured Gardnerella sp.. It holds 12 reactions and 16 genes.
The model file names no subsystems; reactions are grouped by the subsystem or pathway that their identifiers have in BiGG, VMH, KEGG or MetaCyc, so a group may be only a fragment of its pathway.
Gene identifiers with a prefix, such as mpl:Mpal_1220, appear to be sequence matches in KEGG and can belong to other species.

1. Serine Acetyltransferase, EC 2.3.1.30
   Acetyl-CoA + L-Serine ⇌ O-Acetyl-L-serine + CoA  (cytosol)
   Genes: mpl:Mpal_1220 or gvh:HMPREF9231_0552

2. Cysteine Synthase, EC 2.5.1.47, 2.5.1.65
   H2S + O-Acetyl-L-serine → Acetate + L-Cysteine  (cytosol)
   Genes: gvg:HMPREF0421_21031 or pfla:Pflav_073950

3. CGT, EC 2.6.1.1, 2.6.1.3
   Mercaptopyruvate + L-Glutamate ⇌ L-Cysteine + 2-Oxoglutarate  (cytosol)
   Genes: gva:HMPREF0424_1220

4. L-Cysteate:2-oxoglutarate aminotransferase, EC 2.6.1.1
   L-Cysteate + 2-Oxoglutarate ⇌ L-Glutamate + 3-Sulfopyruvate  (cytosol)
   Genes: gva:HMPREF0424_1220

5. 3-Sulfino-L-Alanine:2-Oxoglutarate Aminotransferase, EC 2.6.1.1
   3-Sulfinoalanine + 2-Oxoglutarate ⇌ 3-Sulfinopyruvate + L-Glutamate  (cytosol)
   Genes: gva:HMPREF0424_1220

6. (R)-2-hydroxyacid:NAD+ oxidoreductase, EC 1.1.1.272, 1.1.1.337
   (2R)-3-Sulfolactate + NAD ⇌ 3-Sulfopyruvate + NADH + H+  (cytosol)
   Genes: gva:HMPREF0424_0584

7. 5-Methyltetrahydrofolate:L-homocysteine S-methyltransferase, EC 2.1.1.13
   Homocysteine + 5-Methyltetrahydrofolate ⇌ L-Methionine + Tetrahydrofolate  (cytosol)
   Genes: daa:AKL17_2636

8. Methionine Adenosyltransferase, EC 2.5.1.6
   H2O + ATP + L-Methionine → Phosphate + PPi + S-Adenosyl-L-methionine + H+  (cytosol)
   Genes: gvg:HMPREF0421_20762

9. DNA (cytosine-5-)-methyltransferase, EC 2.1.1.37
   S-Adenosyl-L-methionine + DNA cytosine ⇌ S-Adenosyl-homocysteine + DNA 5-methylcytosine + H+  (cytosol)
   Genes: dsw:QR90_05065 or rto:RTO_14860 or bhy:BHWA1_00699 or gvh:HMPREF9231_1365 or pcx:LPB68_17240 or mani:DP067_03585

10. S-Adenosyl-L-homocysteine homocysteinylribohydrolase, EC 3.2.2.9
   H2O + S-Adenosyl-homocysteine ⇌ S-Ribosylhomocysteine + Adenine  (cytosol)
   Genes: gva:HMPREF0424_0220

11. 5'-methylthioadenosine nucleosidase, EC 3.2.2.16, 3.2.2.9
   5-Methylthioadenosine + H2O ⇌ 5-Methylthio-D-ribose + Adenine  (cytosol)
   Genes: gva:HMPREF0424_0220

12. L-Serine hydro-lyase (deaminating), EC 4.3.1.17
   L-Serine ⇌ Dehydroalanine + H2O  (cytosol)
   Genes: gva:HMPREF0424_0569

Genes: dsw:QR90_05065, rto:RTO_14860, bhy:BHWA1_00699, gvh:HMPREF9231_1365, pcx:LPB68_17240, mani:DP067_03585, mpl:Mpal_1220, gvh:HMPREF9231_0552, gva:HMPREF0424_0584, gva:HMPREF0424_1220, daa:AKL17_2636, gvg:HMPREF0421_20762, gvg:HMPREF0421_21031, pfla:Pflav_073950, gva:HMPREF0424_0569, gva:HMPREF0424_0220